5-phospho-alpha-D-ribose 1-diphosphate biosynthesis in Ewingella americana

Class: Metabolic intermediate biosynthesis. Proteins placed by automatic annotation (unreviewed entries).

Sub-pathway: 5-phospho-alpha-D-ribose 1-diphosphate from D-ribose 5-phosphate (route I)
Step 1 of 1: ribose-phosphate diphosphokinase (EC 2.7.6.1). Genes: prs (EAH77_23765, A0A502G0K3)
  D-ribose 5-phosphate + ATP = 5-phospho-alpha-D-ribose 1-diphosphate + AMP + H(+) [RHEA:15609]

Sub-pathway: 5-phospho-alpha-D-ribose 1-diphosphate from D-ribose 5-phosphate (route II)
Step 3 of 3: ribose 1,5-bisphosphate phosphokinase (EC 2.7.4.23). Genes: phnN (EAH77_13125, A0A502GI73)
  alpha-D-ribose 1,5-bisphosphate + ATP = 5-phospho-alpha-D-ribose 1-diphosphate + ADP [RHEA:20109]

Not placed at a step:
Member: phosphopentomutase (EC 5.4.2.7). Genes: deoB (EAH77_11240, A0A502GKY3)
  alpha-D-ribose 1-phosphate = D-ribose 5-phosphate [RHEA:18793]
  2-deoxy-alpha-D-ribose 1-phosphate = 2-deoxy-D-ribose 5-phosphate [RHEA:27658]
